One subsystem of EMBL GEMs Thermus brockianus GE 1, a genome-scale metabolic model of Thermus brockianus GE 1: 10 reactions and 9 genes.
The model file names no subsystems; reactions are grouped by the subsystem or pathway that their identifiers have in BiGG, VMH, KEGG or MetaCyc, so a group may be only a fragment of its pathway.

1. Aspartate-semialdehyde dehydrogenase, EC 1.2.1.11
   L-Aspartate 4-semialdehyde + NADP+ + Phosphate ⇌ 4-Phospho-L-aspartate + H+ + NADPH  (cytosol)
   Genes: WP_071677971.1

2. Aspartate kinase, EC 2.7.2.4
   L-Aspartate + ATP ⇌ 4-Phospho-L-aspartate + ADP  (cytosol)
   Genes: WP_039455769.1

3. Dihydrodipicolinate synthase
   L-Aspartate 4-semialdehyde + Pyruvate → 2,3-Dihydrodipicolinate + H+ + 2 H2O  (cytosol)
   Genes: WP_071676234.1 or WP_071676367.1

4. Dihydrodipicolinate reductase (NADPH), EC 1.3.1.26
   2,3-Dihydrodipicolinate + H+ + NADPH → NADP+ + 2,3,4,5-Tetrahydrodipicolinate  (cytosol)

5. Tetrahydrodipicolinate succinylase, EC 2.3.1.117
   H2O + Succinyl-CoA + 2,3,4,5-Tetrahydrodipicolinate → CoA + N-Succinyl-2-L-amino-6-oxoheptanedioate  (cytosol)

6. Succinyldiaminopimelate transaminase, EC 2.6.1.17
   2-Oxoglutarate + N-Succinyl-LL-2,6-diaminoheptanedioate ⇌ L-Glutamate + N-Succinyl-2-L-amino-6-oxoheptanedioate  (cytosol)
   Genes: WP_071677057.1 or WP_071677833.1

7. Homoserine kinase, EC 2.7.1.39
   ATP + L-Homoserine → ADP + H+ + O-Phospho-L-homoserine  (cytosol)
   Genes: WP_071677905.1

8. Threonine synthase, EC 4.2.3.1
   H2O + O-Phospho-L-homoserine → Phosphate + L-Threonine  (cytosol)
   Genes: WP_071677595.1

9. Succinyl-diaminopimelate desuccinylase, EC 3.5.1.18
   H2O + N-Succinyl-LL-2,6-diaminoheptanedioate → LL-2,6-Diaminoheptanedioate + Succinate  (cytosol)
   Genes: WP_071678066.1

10. Diaminopimelate epimerase, EC 5.1.1.7
   LL-2,6-Diaminoheptanedioate ⇌ Meso-2,6-Diaminoheptanedioate  (cytosol)

Genes: WP_071677971.1, WP_039455769.1, WP_071676234.1, WP_071676367.1, WP_071677905.1, WP_071678066.1, WP_071677057.1, WP_071677833.1, WP_071677595.1

Subsystem: Threonine and Lysine Metabolism